Calvin cycle in Defluviicoccus vanus

Class: Carbohydrate biosynthesis. Proteins placed by automatic annotation (unreviewed entries).

Member: fructose-bisphosphate aldolase (EC 4.1.2.13). Genes: fbaA (HQ394_18915, A0A7H1N5L3)
  beta-D-fructose 1,6-bisphosphate = D-glyceraldehyde 3-phosphate + dihydroxyacetone phosphate [RHEA:14729]
